# Pyruvate metabolism - Streptococcus agalactiae NEM316 (serotype III)
KEGG pathway san00620
Organism: Streptococcus agalactiae NEM316 (serotype III) (Prokaryotes > Bacteria > Bacilli > Streptococcus)
Derived from the reference map by orthology, which does not show that the pathway is active here.
Class: Metabolism > Carbohydrate metabolism

## Pyruvate oxidation, pyruvate => acetyl-CoA (module M00307, complete in this genome)
1. Pyruvate + Thiamin diphosphate => 2-(alpha-Hydroxyethyl)thiamine diphosphate. Pyruvate + Thiamin diphosphate <=> 2-(alpha-Hydroxyethyl)thiamine diphosphate + CO2 (R00014, EC 1.2.4.1). Catalysed by pyruvate dehydrogenase E1 component subunit alpha: gbs0895; pyruvate dehydrogenase E1 component subunit beta: gbs0896.
2. 2-(alpha-Hydroxyethyl)thiamine diphosphate + Enzyme N6-(lipoyl)lysine <=> [Dihydrolipoyllysine-residue acetyltransferase] S-acetyldihydrolipoyllysine + Thiamin diphosphate (R03270, EC 1.2.4.1). Catalysed by pyruvate dehydrogenase E1 component subunit alpha: gbs0895; pyruvate dehydrogenase E1 component subunit beta: gbs0896.
3. [Dihydrolipoyllysine-residue acetyltransferase] S-acetyldihydrolipoyllysine <=> Acetyl-CoA + Enzyme N6-(dihydrolipoyl)lysine. Acetyl-CoA + Enzyme N6-(dihydrolipoyl)lysine <=> CoA + [Dihydrolipoyllysine-residue acetyltransferase] S-acetyldihydrolipoyllysine (R02569, EC 2.3.1.12). Catalysed by pyruvate dehydrogenase E2 component (dihydrolipoyllysine-residue acetyltransferase): gbs0897.
Alternative to steps 1-3: Pyruvate => Acetyl-CoA. Pyruvate + CoA + NAD+ <=> Acetyl-CoA + CO2 + NADH + H+ (R00209, EC 1.2.1.104). Catalysed by pyruvate dehydrogenase E1 component subunit alpha: gbs0895; pyruvate dehydrogenase E1 component subunit beta: gbs0896; dihydrolipoyl dehydrogenase: gbs0898; pyruvate dehydrogenase E2 component (dihydrolipoyllysine-residue acetyltransferase): gbs0897.
4. Enzyme N6-(dihydrolipoyl)lysine <=> Enzyme N6-(lipoyl)lysine. Enzyme N6-(dihydrolipoyl)lysine + NAD+ <=> Enzyme N6-(lipoyl)lysine + NADH + H+ (R07618, EC 1.8.1.4). Catalysed by dihydrolipoyl dehydrogenase: gbs0898.

## Phosphate acetyltransferase-acetate kinase pathway, acetyl-CoA => acetate (module M00579, complete in this genome)
1. Acetyl-CoA <=> Acetyl phosphate. Acetyl-CoA + Orthophosphate <=> CoA + Acetyl phosphate (R00230, EC 2.3.1.8). Catalysed by phosphate acetyltransferase: pta.
2. Acetyl phosphate <=> Acetate. ATP + Acetate <=> ADP + Acetyl phosphate (R00315, EC 2.7.2.1). Catalysed by acetate kinase: ackA.

## C4-dicarboxylic acid cycle, NADP - malic enzyme type (module M00172, partly present)
1. Phosphoenolpyruvate => Oxaloacetate. Orthophosphate + Oxaloacetate <=> H2O + Phosphoenolpyruvate + CO2 (R00345, EC 4.1.1.31). Catalysed by phosphoenolpyruvate carboxylase: gbs0780.
2. Oxaloacetate <=> (S)-Malate. Reaction R00343. No gene is listed for this step.
3. (S)-Malate <=> Pyruvate + CO2. Reaction R00216. No gene is listed for this step.
4. Pyruvate <=> Phosphoenolpyruvate. ATP + Pyruvate + Orthophosphate <=> AMP + Phosphoenolpyruvate + Diphosphate (R00206, EC 2.7.9.1). Catalysed by pyruvate, orthophosphate dikinase: gbs1714.

## Further reactions
Phosphoenolpyruvate => Pyruvate. ATP + Pyruvate <=> ADP + Phosphoenolpyruvate (R00200, EC 2.7.1.40). Catalysed by pyruvate kinase: gbs0931.
Acetyl phosphate => Acetate. Acetyl phosphate + H2O <=> Acetate + Orthophosphate (R00317, EC 3.6.1.7). Catalysed by acylphosphatase: gbs1656.
Acetyl-CoA + Formate <=> Pyruvate. Acetyl-CoA + Formate <=> CoA + Pyruvate (R00212, EC 2.3.1.54). Catalysed by formate C-acetyltransferase: gbs1772.
(S)-Malate <=> Pyruvate. (S)-Malate + NAD+ <=> Pyruvate + CO2 + NADH + H+ (R00214, EC 1.1.1.38). Catalysed by malate dehydrogenase (oxaloacetate-decarboxylating): gbs1906.
Acetyl-CoA => Malonyl-CoA. ATP + Acetyl-CoA + HCO3- <=> ADP + Orthophosphate + Malonyl-CoA (R00742, EC 6.4.1.2). Catalysed by acetyl-CoA carboxylase, biotin carboxylase subunit: gbs0339; acetyl-CoA carboxylase carboxyl transferase subunit alpha: gbs0341; acetyl-CoA carboxylase carboxyl transferase subunit beta: gbs0340; acetyl-CoA carboxylase biotin carboxyl carrier protein: gbs0337.
(R)-Lactate <=> Pyruvate. (R)-Lactate + NAD+ <=> Pyruvate + NADH + H+ (R00704, EC 1.1.1.28). Catalysed by D-lactate dehydrogenase: gbs0668.
Phosphoenolpyruvate => Pyruvate. Nucleoside triphosphate + Pyruvate <=> NDP + Phosphoenolpyruvate (R02320, EC 2.7.1.40). Catalysed by pyruvate kinase: gbs0931.
(S)-Lactate <=> Pyruvate. (S)-Lactate + NAD+ <=> Pyruvate + NADH + H+ (R00703, EC 1.1.1.27). Catalysed by L-lactate dehydrogenase: gbs0126, gbs0947.
Acetaldehyde <=> Acetyl-CoA. Acetaldehyde + CoA + NAD+ <=> Acetyl-CoA + NADH + H+ (R00228, EC 1.2.1.10). Catalysed by acetaldehyde dehydrogenase / alcohol dehydrogenase: gbs0053.
Ethanol <=> Acetaldehyde. Ethanol + NAD+ <=> Acetaldehyde + NADH + H+ (R00754, EC 1.1.1.1). Catalysed by acetaldehyde dehydrogenase / alcohol dehydrogenase: gbs0053; alcohol dehydrogenase, propanol-preferring: gbs0054.
(R)-S-Lactoylglutathione => (R)-Lactate. (R)-S-Lactoylglutathione + H2O <=> Glutathione + (R)-Lactate (R01736, EC 3.1.2.6). Catalysed by hydroxyacylglutathione hydrolase: gbs0568.
(R)-S-Lactoylglutathione <=> Methylglyoxal. (R)-S-Lactoylglutathione <=> Glutathione + Methylglyoxal (R02530, EC 4.4.1.5). Catalysed by lactoylglutathione lyase: gbs1544, gbs1596.

## Compounds on the reference map, across all species
Pyruvate; Acetyl-CoA; Acetate; Oxaloacetate; Succinate; Formate; Thiamin diphosphate; Phosphoenolpyruvate; Malonyl-CoA; Acetaldehyde; Fumarate; (S)-Malate; (S)-Lactate; Acetyl phosphate; (R)-Lactate; Acetoacetyl-CoA; (S)-Lactaldehyde; Ethanol; Methylglyoxal; (R)-Lactaldehyde; (R)-2-Hydroxybutane-1,2,4-tricarboxylate; (R)-2-Ethylmalate; alpha-Isopropylmalate; Acetylenedicarboxylate; (R)-S-Lactoylglutathione; 2-Hydroxyethylenedicarboxylate; 2-(alpha-Hydroxyethyl)thiamine diphosphate; Acetyl adenylate; 2-Propylmalate; Enzyme N6-(lipoyl)lysine; Enzyme N6-(dihydrolipoyl)lysine; [Dihydrolipoyllysine-residue acetyltransferase] S-acetyldihydrolipoyllysine

## Modules complete in this genome
Phosphate acetyltransferase-acetate kinase pathway, acetyl-CoA => acetate (M00579)
Pyruvate oxidation, pyruvate => acetyl-CoA (M00307)

## Related pathways
Glycolysis / Gluconeogenesis; Citrate cycle (TCA cycle); Fatty acid biosynthesis; Alanine, aspartate and glutamate metabolism; Glycine, serine and threonine metabolism; Valine, leucine and isoleucine biosynthesis; Lysine biosynthesis; Glyoxylate and dicarboxylate metabolism; Propanoate metabolism; Butanoate metabolism; Nicotinate and nicotinamide metabolism
